Organism: Rattus norvegicus (translated from human by orthology)
Evidence: text mining, prediction, high-throughput screens or automatic expansion of pathway diagrams; not curated as such by hand

Text-mined or predicted regulation:
1. Transcription factors without a cited paper, each regulates transcription of [this gene product]: A0A0G2JXN7, Batf, Bcl11a, Chd2, E2f6, Ebf1, Ep300, Mef2a, Mef2c, Pax5, Sp1, Spi1, Tcf12, Zeb1 [ENCODE-distal]; A0A8I5ZMQ8, E2f4, Ets1, Fos, Hnf4a, Mitf, Prdm14, Tfap2c [PAZAR, DoRothEA confidence D]; A6IHA5, Clock, Hsf1, Klf5, Smad4 [ReMap, DoRothEA confidence D]; Egr1 [ENCODE-distal, PAZAR, DoRothEA confidence D]; Nr3c1 [ENCODE-proximal]

Target: Iqce
Identifier: A0A8I6B1N9